Organism: Spelaeicoccus albus. Proteins placed by automatic annotation (unreviewed entries).

Sub-pathway: D-alanine from L-alanine
Step 1 of 1: alanine racemase (EC 5.1.1.1). Genes: BJY26_000107 (A0A7Z0CYY6)
  L-alanine = D-alanine [RHEA:20249]

Pathway: D-alanine biosynthesis (amino-acid biosynthesis) in Spelaeicoccus albus.
